Biotin biosynthesis in Escherichia coli CFT073

Class: Cofactor biosynthesis. Proteins placed by automatic annotation (unreviewed entries).

Sub-pathway: 7,8-diaminononanoate from 8-amino-7-oxononanoate (SAM route)
Step 1 of 1: adenosylmethionine--8-amino-7-oxononanoate transaminase (EC 2.6.1.62). Genes: bioA (c0853, A0A0H2V5D8)
  (8S)-8-amino-7-oxononanoate + S-adenosyl-L-methionine = S-adenosyl-4-methylsulfanyl-2-oxobutanoate + (7R,8S)-7,8-diammoniononanoate [RHEA:16861]

Sub-pathway: biotin from 7,8-diaminononanoate
Step 1 of 2: dethiobiotin synthase (EC 6.3.3.3). Genes: bioD (c0858, A0A0H2V5E2), ynfK (c1984, A0A0H2V8R7)
  (7R,8S)-7,8-diammoniononanoate + CO2 + ATP = (4R,5S)-dethiobiotin + ADP + phosphate + 3 H(+) [RHEA:15805]

Not placed at a step:
Member: enoyl-[acyl-carrier-protein] reductase (NADH) (EC 1.3.1.9). Genes: fabI (c1759, A0A0H2V6Z9)
  a 2,3-saturated acyl-[ACP] + NAD(+) = a (2E)-enoyl-[ACP] + NADH + H(+) [RHEA:10240]
Member: malonyl-[acyl-carrier protein] O-methyltransferase (EC 2.1.1.197). Genes: bioC (c0857, A0A0H2V7H4)
  malonyl-[ACP] + S-adenosyl-L-methionine = malonyl-[ACP] methyl ester + S-adenosyl-L-homocysteine [RHEA:17105]
